L-methionine biosynthesis via de novo pathway in Nitrospina gracilis 3/211

Class: Amino-acid biosynthesis. Proteins placed by automatic annotation (unreviewed entries).

Sub-pathway: L-homoserine from L-aspartate
Step 1 of 3: aspartate kinase (EC 2.7.2.4). Genes: lysC (NITGR_130027, M1YGH7)
  L-aspartate + ATP = 4-phospho-L-aspartate + ADP [RHEA:23776]
Step 2 of 3: aspartate-semialdehyde dehydrogenase (EC 1.2.1.11). Genes: asd (NITGR_750039, M1ZDW2)
  L-aspartate 4-semialdehyde + phosphate + NADP(+) = 4-phospho-L-aspartate + NADPH + H(+) [RHEA:24284]
Step 3 of 3: homoserine dehydrogenase (EC 1.1.1.3). Genes: hom (NITGR_680003, M1Z0A0)
  L-homoserine + NADP(+) = L-aspartate 4-semialdehyde + NADPH + H(+) [RHEA:15761]

Sub-pathway: L-methionine from L-homocysteine (MetH route)
Step 1 of 1: methionine synthase (EC 2.1.1.13). Genes: NITGR_130013 (M1YVB7)
  (6S)-5-methyl-5,6,7,8-tetrahydrofolate + L-homocysteine = (6S)-5,6,7,8-tetrahydrofolate + L-methionine [RHEA:11172]
